Pathway: Aminobenzoate degradation - Thermus sp. CCB_US3_UF1
KEGG pathway thc00627
Organism: Thermus sp. CCB_US3_UF1 (Prokaryotes > Bacteria > Deinococcota > Thermus)
Genes are placed on KEGG's reference pathway by orthology. The organism may not use every step.
Class: Metabolism > Xenobiotics biodegradation and metabolism

## Reactions
- Benzoyl phosphate => Benzoate. Benzoyl phosphate + H2O <=> Benzoate + Orthophosphate (R01421, EC 3.6.1.7). Catalysed by acylphosphatase: TCCBUS3UF1_8820.
- 4-Hydroxybenzaldehyde => 4-Hydroxybenzoate. 4-Hydroxybenzaldehyde + NAD+ + H2O <=> 4-Hydroxybenzoate + NADH + H+ (R01293, EC 1.2.1.28). Catalysed by benzaldehyde dehydrogenase (NAD): TCCBUS3UF1_12960.
- 4-Hydroxyphenylglyoxylate => 4-Hydroxybenzaldehyde. 4-Hydroxyphenylglyoxylate <=> 4-Hydroxybenzaldehyde + CO2 (R02672, EC 4.1.1.7). Catalysed by benzoylformate decarboxylase: TCCBUS3UF1_930.
- alpha-Oxo-benzeneacetic acid => Benzaldehyde. alpha-Oxo-benzeneacetic acid <=> Benzaldehyde + CO2 (R01764, EC 4.1.1.7). Catalysed by benzoylformate decarboxylase: TCCBUS3UF1_930.
- Benzaldehyde => Benzoate. Benzaldehyde + NAD+ + H2O <=> Benzoate + NADH + H+ (R01419, EC 1.2.1.28). Catalysed by benzaldehyde dehydrogenase (NAD): TCCBUS3UF1_12960.
- Phenol => 4-Hydroxybenzoate. 4-Hydroxybenzoate <=> Phenol + CO2 (R01238, EC 4.1.1.61). Catalysed by flavin prenyltransferase: TCCBUS3UF1_21110.
